glucose and glucose-1-phosphate degradation

Organism: Tarenaya hassleriana
Source: SpiderflowerCyc enzyme list, placed on PMN pathways by enzyme name (computationally predicted pathway/genome database)

Reaction steps:
1. H2O + α-D-glucopyranose 1-phosphate => phosphate + D-glucopyranose (EC 3.1.3.10; GLUCOSE-1-PHOSPHAT-RXN; location: periplasm (sensu Gram-negative Bacteria), cytosol)
   no enzyme is linked to this step in the database
2. a ubiquinone [inner membrane (sensu Gram-negative Bacteria)] + D-glucopyranose [out] => a ubiquinol [inner membrane (sensu Gram-negative Bacteria)] + D-glucono-1,5-lactone [out] (EC 1.1.5.2; RXN0-6373; location: inner membrane (sensu Gram-negative Bacteria))
   enzyme: glucose dehydrogenase, encoded by LOC104821449, LOC104808017, LOC104809217
3. D-glucono-1,5-lactone + H2O => H+ + D-gluconate (EC 3.1.1.17; GLUCONOLACT-RXN; spontaneous)
4. D-glucopyranose + ATP => D-glucopyranose 6-phosphate + ADP + H+ (EC 2.7.1.1, 2.7.1.2; GLUCOKIN-RXN)
   enzyme: hexokinase, encoded by LOC104811184, LOC104814575, LOC104817817, LOC104819957, LOC104824121, LOC104804004, LOC104804544
   follows step 1
5. α-D-glucopyranose 1-phosphate <=> D-glucopyranose 6-phosphate (EC 5.4.2.2; PHOSPHOGLUCMUT-RXN)
   enzyme: phosphoglucomutase, encoded by LOC104811497, LOC104822997, LOC104799379, LOC104809154, LOC104822168

Genes (15): LOC104821449, LOC104808017, LOC104809217, LOC104811184, LOC104814575, LOC104817817, LOC104819957, LOC104824121, LOC104804004, LOC104804544, LOC104811497, LOC104822997, LOC104799379, LOC104809154, LOC104822168

Identifier: GLUCOSE1PMETAB-PWY
Pathway class: Sugar Degradation
Linked pathways: α-D-glucopyranose 1-phosphate -> glycogen degradation I -> D-galactose degradation I (Leloir pathway)
Evidence in the reference record: experimental

Summary (from the reference record of this pathway):
General Background

It is well known that Escherichia coli can use glucose as a sole source of carbon and energy. The D isomer of glucose is widely found in nature and the β-D-glucopyranose anomer is predominant in aqueous solution [Franks87]. Exogenous β-D-glucopyranose enters the cell through outer membrane porins and is then actively transported into the cell via the inner membrane phosphotransferase system (PTS) which transforms it into β-D-glucose 6-phosphate as it crosses the cell membrane. β-D-glucose 6-phosphate is also produced biosynthetically during gluconeogenesis. β-D-glucose 6-phosphate is one of the basic precursor metabolites for biosynthetic pathways. It is also a substrate for the central degradative pathways glycolysis and the pentose phosphate cycle.

Escherichia coli can also grow on exogenously supplied glucose-1-phosphate (minimal medium containing glucose 1-phosphate) as sole carbon source [PMID 1648777]. Endogenous α-D-glucopyranose 1-phosphate is an intermediate in the metabolism of glycogen and D-galactose. It is a building block for the sugar nucleotide UDP-α-D-glucose, which is used in some biosynthetic pathways. Reviewed by Mayer, C. and W. Boos in [ECOSAL] (see below).

About This Pathway

The dashed line connecting D-glucose with β-D-glucopyranose is meant to show that the pathway is possible, but incompletely defined. The anomeric form (α or β) of the D-glucose product of EC 3.1.3.10 is not specified by the EC and it was not found in the literature for the indicated phosphatases. However, if α-D-glucopyranose is produced, it may either spontaneously convert to β-D-glucopyranose, or Escherichia coli aldose-1-epimerase (mutarotase, EC 5.1.3.3) could convert it to β-D-glucopyranose [PMID 7966338] and in [PMID 4711601].

Substrates β-D-glucopyranose and α-D-glucopyranose 1-phosphate may be derived from exogenous sources, or endogenously produced, as indicated by the input pathway links. In general, the ability to utilize sugars and their modes of utilization are strain-dependent in Escherichia coli.

Exogenous β-D-glucopyranose uptake via the PTS curbs the utilization of other exogenous sugars, which is known as the glucose effect. This effect is lost if β-D-glucopyranose becomes limiting. Under these conditions β-D-glucopyranose can also enter the cell without phosphorylation, via outer membrane porins and the Mgl ABC transporter (not shown).

Endogenous β-D-glucopyranose can be produced by pathways for the degradation of glucose-containing disaccharides such as maltose (see pathway glycogen degradation I) α,α-trehalose, α-lactose and melibiose, as shown in the pathway links. In contrast to exogenous β-D-glucopyranose which is phosphorylated by the PTS, endogenous β-D-glucopyranose is phosphorylated by glucokinase before entering central metabolism, as shown in the pathway links (in [PMID 9023215]). More recently, a role for glucokinase and glucose in a complex regulatory mechanism for maltose utilization involving Glk, MalT, Mlc and PtsG has been proposed [PMID 19028900].

It is possible that high levels of β-D-glucopyranose could accumulate inside the cell under certain conditions. It has been shown that the maltose acetyltransferase product of gene maa efficiently acetylates both maltose and β-D-glucopyranose (not shown). Evidence suggests that acetylation could be a detoxification mechanism in which acetylated β-D-glucopyranose diffuses from the cell [PMID 7012137, 1856235].

There is evidence that β-D-glucopyranose can be oxidized to D-glucono-1,5-lactone (glucono-δ-lactone) by inner membrane glucose dehydrogenase. However, the fate of the D-glucono-1,5-lactone remains unclear. It has been reported that membrane vesicles from glucose-grown Escherichia coli oxidized glucose to gluconate in the presence of pyrroloquinoline quinone, a cofactor for glucose dehydrogenase [PMID 3926746]. A gluconolactonase (EC 3.1.1.17) has been partially characterized in Escherichia coli, but its D-gluconate product was not specifically identified [PMID 4625870] and no gene encoding this enzyme has been identified. D-gluconate can be degraded by a glucose utilization pathway that was described early [PMID 14882337], as shown in the pathway link. In addition, more recent work suggested possible excretion of D-gluconate although this compound was not specifically identified [PMID 20215780].

α-D-glucopyranose 1-phosphate is reversibly converted by phosphoglucomutase to α-D-glucose 6-phosphate. α-D-glucopyranose 1-phosphate is used in glycogen biosynthesis (see glycogen biosynthesis I (from ADP-D-Glucose)) and is produced during glycogen degradation (see glycogen degradation I). α-D-glucose 6-phosphate may spontaneously convert to β-D-glucose 6-phosphate in the physiological pH range [PMID 14275652]. In addition, a glucose-6-phosphate 1-epimerase had been identified in Escherichia coli ATCC 9637 that could catalyze this production of β-D-glucose 6-phosphate.

Several phosphatases may catalyze the production of D-glucose (anomeric form unspecified) from α-D-glucopyranose 1-phosphate. The product of gene agp is a periplasmic enzyme that scavenges glucose and allows Escherichia coli to grow with glucose-1-phosphate as sole carbon source [PMID 1648777] and in [PMID 12782623].

Reviewed in Mayer, C. and W. Boos (2005) "Hexose/Pentose and Hexitol/Pentitol Metabolism." EcoSal module 3.4.1 [ECOSAL].
